Chorismate biosynthesis in Drechmeria coniospora

Class: Metabolic intermediate biosynthesis. Proteins placed by automatic annotation (unreviewed entries).

Sub-pathway: chorismate from D-erythrose 4-phosphate and phosphoenolpyruvate
Step 1 of 7: 3-deoxy-7-phosphoheptulonate synthase (EC 2.5.1.54). Genes: DCS_06517 (A0A151GBS5)
  D-erythrose 4-phosphate + phosphoenolpyruvate + H2O = 7-phospho-2-dehydro-3-deoxy-D-arabino-heptonate + phosphate [RHEA:14717]
Step 6 of 7: 3-phosphoshikimate 1-carboxyvinyltransferase (EC 2.5.1.19); shikimate kinase (EC 2.7.1.71). Genes: DCS_03717 (A0A151GI53)
  3-phosphoshikimate + phosphoenolpyruvate = 5-O-(1-carboxyvinyl)-3-phosphoshikimate + phosphate [RHEA:21256]
  shikimate + ATP = 3-phosphoshikimate + ADP + H(+) [RHEA:13121]

Not placed at a step:
Other members. Genes: DCS_08204 (A0A151GGL8)
